One subsystem of AGORA2 Enterococcus gallinarum ERR2221329, a genome-scale metabolic model of Enterococcus gallinarum ERR2221329, version 2.01: 4 reactions and 4 genes.

1. Acetoacetyl Coenzyme A:Acetate Coa-Transferase, EC 6.2.1.16
   Acetoacetate + ATP + CoA -> Acetoacetyl-CoA + AMP + Diphosphate  (cytosol)
   Genes: unknown gene and ERR2221329.contigs.RAST.CDS.429

2. 2-Oxobutanoate formate lyase, EC 2.3.1.54
   2-Oxobutanoate + CoA -> Formate + Propanoyl-CoA  (cytosol)
   Genes: ERR2221329.contigs.RAST.CDS.1970

3. Phosphate acetyltransferase, EC 2.3.1.8
   phosphate + Propanoyl-CoA -> CoA + Propanoyl phosphate  (cytosol)
   Genes: ERR2221329.contigs.RAST.CDS.493

4. Propionate kinase, EC 2.7.2.1
   ADP + Propanoyl phosphate <-> ATP + Propionate  (cytosol)
   Genes: ERR2221329.contigs.RAST.CDS.1666

Genes: ERR2221329.contigs.RAST.CDS.429, ERR2221329.contigs.RAST.CDS.1970, ERR2221329.contigs.RAST.CDS.1666, ERR2221329.contigs.RAST.CDS.493

Subsystem: Propanoate metabolism